A KEGG organism pathway
Organism: Francisella marina (Prokaryotes > Bacteria > other Gammaproteobacteria > Francisella)
Derived from the reference map by orthology, which does not show that the pathway is active here.

## Reactions
- 3-Oxoadipyl-CoA => Succinyl-CoA + Acetyl-CoA. Succinyl-CoA + Acetyl-CoA <=> CoA + 3-Oxoadipyl-CoA (R00829, EC 2.3.1.16). Catalysed by acetyl-CoA acyltransferase: F0R74_06125.
- 2-Carboxy-2,5-dihydro-5-oxofuran-2-acetate <=> 2-Oxo-2,3-dihydrofuran-5-acetate. 2-Carboxy-2,5-dihydro-5-oxofuran-2-acetate <=> 2-Oxo-2,3-dihydrofuran-5-acetate + CO2 (R03470, EC 4.1.1.44). Catalysed by 4-carboxymuconolactone decarboxylase: F0R74_09860.
- 3-Hydroxypimeloyl-CoA => 3-Oxopimeloyl-CoA. 3-Hydroxypimeloyl-CoA + NAD+ <=> 3-Oxopimeloyl-CoA + NADH + H+ (R05305, EC 1.1.1.35). Catalysed by 3-hydroxyacyl-CoA dehydrogenase: F0R74_06120.
- 3-Oxopimeloyl-CoA => Glutaryl-CoA. 3-Oxopimeloyl-CoA + CoA <=> Glutaryl-CoA + Acetyl-CoA (R05586, EC 2.3.1.16). Catalysed by acetyl-CoA acyltransferase: F0R74_06125.
- Acetoacetyl-CoA => Acetyl-CoA. 2 Acetyl-CoA <=> CoA + Acetoacetyl-CoA (R00238, EC 2.3.1.16). Catalysed by acetyl-CoA acyltransferase: F0R74_06125.

This pathway is Benzoate degradation - Francisella marina.
KEGG pathway fmi00362
Class: Metabolism > Xenobiotics biodegradation and metabolism
